Organism: Hyphomonas jannaschiana VP2. Proteins placed by automatic annotation (unreviewed entries).

Sub-pathway: IMP from 5-formamido-1-(5-phospho-D-ribosyl)imidazole-4-carboxamide
Step 1 of 1: IMP cyclohydrolase (EC 3.5.4.10); phosphoribosylaminoimidazolecarboxamide formyltransferase (EC 2.1.2.3). Genes: purH (HJA_17522, A0A059F6J3)
  IMP + H2O = 5-formamido-1-(5-phospho-D-ribosyl)imidazole-4-carboxamide [RHEA:18445]
  (6R)-10-formyltetrahydrofolate + 5-amino-1-(5-phospho-beta-D-ribosyl)imidazole-4-carboxamide = 5-formamido-1-(5-phospho-D-ribosyl)imidazole-4-carboxamide + (6S)-5,6,7,8-tetrahydrofolate [RHEA:22192]

Sub-pathway: N(1)-(5-phospho-D-ribosyl)glycinamide from 5-phospho-alpha-D-ribose 1-diphosphate
Step 1 of 2: amidophosphoribosyltransferase (EC 2.4.2.14). Genes: purF (HJA_15514, A0A059F7Q1)
  5-phospho-beta-D-ribosylamine + L-glutamate + diphosphate = 5-phospho-alpha-D-ribose 1-diphosphate + L-glutamine + H2O [RHEA:14905]
Step 2 of 2: phosphoribosylamine--glycine ligase (EC 6.3.4.13). Genes: purD (HJA_04306, A0A059FII7)
  5-phospho-beta-D-ribosylamine + glycine + ATP = N(1)-(5-phospho-beta-D-ribosyl)glycinamide + ADP + phosphate + H(+) [RHEA:17453]

Sub-pathway: N(2)-formyl-N(1)-(5-phospho-D-ribosyl)glycinamide from N(1)-(5-phospho-D-ribosyl)glycinamide (10-formyl THF route)
Step 1 of 1: phosphoribosylglycinamide formyltransferase 1 (EC 2.1.2.2). Genes: purN (HJA_11879, A0A059FAY8)
  N(1)-(5-phospho-beta-D-ribosyl)glycinamide + (6R)-10-formyltetrahydrofolate = N(2)-formyl-N(1)-(5-phospho-beta-D-ribosyl)glycinamide + (6S)-5,6,7,8-tetrahydrofolate + H(+) [RHEA:15053]

Sub-pathway: 5-amino-1-(5-phospho-D-ribosyl)imidazole from N(2)-formyl-N(1)-(5-phospho-D-ribosyl)glycinamide
Step 1 of 2: phosphoribosylformylglycinamidine synthase (EC 6.3.5.3). Genes: purS (HJA_14544, A0A059F8E6), purL (HJA_12099, A0A059FAW4)
  N(2)-formyl-N(1)-(5-phospho-beta-D-ribosyl)glycinamide + L-glutamine + ATP + H2O = 2-formamido-N(1)-(5-O-phospho-beta-D-ribosyl)acetamidine + L-glutamate + ADP + phosphate + H(+) [RHEA:17129]
Step 1 of 2: phosphoribosylformylglycinamidine synthase (EC 6.3.5.3); glutaminase (EC 3.5.1.2). Genes: purQ (HJA_12119, A0A059FB16)
  N(2)-formyl-N(1)-(5-phospho-beta-D-ribosyl)glycinamide + L-glutamine + ATP + H2O = 2-formamido-N(1)-(5-O-phospho-beta-D-ribosyl)acetamidine + L-glutamate + ADP + phosphate + H(+) [RHEA:17129]
  L-glutamine + H2O = L-glutamate + NH4(+) [RHEA:15889]
Step 2 of 2: phosphoribosylformylglycinamidine cyclo-ligase (EC 6.3.3.1). Genes: purM (HJA_11884, A0A059FAQ6)
  2-formamido-N(1)-(5-O-phospho-beta-D-ribosyl)acetamidine + ATP = 5-amino-1-(5-phospho-beta-D-ribosyl)imidazole + ADP + phosphate + H(+) [RHEA:23032]

Sub-pathway: 5-amino-1-(5-phospho-D-ribosyl)imidazole-4-carboxylate from 5-amino-1-(5-phospho-D-ribosyl)imidazole (N5-CAIR route)
Step 1 of 2: 5-(carboxyamino)imidazole ribonucleotide synthase (EC 6.3.4.18). Genes: purK (HJA_08899, A0A059FD57)
  5-amino-1-(5-phospho-beta-D-ribosyl)imidazole + hydrogencarbonate + ATP = 5-carboxyamino-1-(5-phospho-D-ribosyl)imidazole + ADP + phosphate + 2 H(+) [RHEA:19317]
Step 2 of 2: 5-(carboxyamino)imidazole ribonucleotide mutase (EC 5.4.99.18). Genes: purE (HJA_08894, A0A059FCZ7)
  5-carboxyamino-1-(5-phospho-D-ribosyl)imidazole + H(+) = 5-amino-1-(5-phospho-D-ribosyl)imidazole-4-carboxylate [RHEA:13193]

Sub-pathway: 5-amino-1-(5-phospho-D-ribosyl)imidazole-4-carboxamide from 5-amino-1-(5-phospho-D-ribosyl)imidazole-4-carboxylate
Step 1 of 2: phosphoribosylaminoimidazolesuccinocarboxamide synthase (EC 6.3.2.6). Genes: purC (HJA_14549, A0A059F8A5)
  5-amino-1-(5-phospho-D-ribosyl)imidazole-4-carboxylate + L-aspartate + ATP = (2S)-2-[5-amino-1-(5-phospho-beta-D-ribosyl)imidazole-4-carboxamido]succinate + ADP + phosphate + 2 H(+) [RHEA:22628]
Step 2 of 2: adenylosuccinate lyase (EC 4.3.2.2). Genes: HJA_14195 (A0A059F8W6)
  (2S)-2-[5-amino-1-(5-phospho-beta-D-ribosyl)imidazole-4-carboxamido]succinate = 5-amino-1-(5-phospho-beta-D-ribosyl)imidazole-4-carboxamide + fumarate [RHEA:23920]
  N(6)-(1,2-dicarboxyethyl)-AMP = fumarate + AMP [RHEA:16853]

Sub-pathway: formate from 10-formyl-5,6,7,8-tetrahydrofolate
Step 1 of 1: formyltetrahydrofolate deformylase (EC 3.5.1.10). Genes: purU (HJA_08142, A0A059FF72)
  (6R)-10-formyltetrahydrofolate + H2O = (6S)-5,6,7,8-tetrahydrofolate + formate + H(+) [RHEA:19833]

Pathway: IMP biosynthesis via de novo pathway (purine metabolism) in Hyphomonas jannaschiana VP2.
